Isopentenyl diphosphate biosynthesis via mevalonate pathway in Methanofollis liminatans DSM 4140

Class: Isoprenoid biosynthesis. Proteins placed by automatic annotation (unreviewed entries).

Sub-pathway: isopentenyl diphosphate from (R)-mevalonate
Step 1 of 3: mevalonate kinase (EC 2.7.1.36). Genes: mvk (Metli_0615, J1L0Q6)
  (R)-mevalonate + ATP = (R)-5-phosphomevalonate + ADP + H(+) [RHEA:17065]
